Pentose phosphate pathway in Virgisporangium aliadipatigenens

Class: Carbohydrate degradation. Proteins placed by automatic annotation (unreviewed entries).

Sub-pathway: D-glyceraldehyde 3-phosphate and beta-D-fructose 6-phosphate from D-ribose 5-phosphate and D-xylulose 5-phosphate (non-oxidative stage)
Step 2 of 3: transaldolase (EC 2.2.1.2). Genes: tal2 (Val02_43090, A0A8J3YPH8)
  D-sedoheptulose 7-phosphate + D-glyceraldehyde 3-phosphate = D-erythrose 4-phosphate + beta-D-fructose 6-phosphate [RHEA:17053]

Sub-pathway: D-ribulose 5-phosphate from D-glucose 6-phosphate (oxidative stage)
Step 1 of 3: glucose-6-phosphate dehydrogenase (NADP(+)) (EC 1.1.1.49); glucose-6-phosphate dehydrogenase [NAD(P)(+)] (EC 1.1.1.363). Genes: zwf (Val02_43070, A0A8J3YP88)
  D-glucose 6-phosphate + NADP(+) = 6-phospho-D-glucono-1,5-lactone + NADPH + H(+) [RHEA:15841]
Step 2 of 3: 6-phosphogluconolactonase (EC 3.1.1.31). Genes: pgl (Val02_43050, A0A8J3YL53)
  6-phospho-D-glucono-1,5-lactone + H2O = 6-phospho-D-gluconate + H(+) [RHEA:12556]
Step 3 of 3: phosphogluconate dehydrogenase (NADP(+)-dependent, decarboxylating) (EC 1.1.1.44). Genes: gnd_1 (Val02_03100, A0A8J3YE24)
  6-phospho-D-gluconate + NADP(+) = D-ribulose 5-phosphate + CO2 + NADPH [RHEA:10116]
